Zpz_sc02347.1.g00040.1.am.mk targets (part 1 of 3)
Zoysia pacifica, PlantRegMap

Genes with the motif in their promoter (2383):
Zpz_sc00124.1.g00140.1.sm.mkhc, Zpz_sc00740.1.g00240.1.am.mk, Zpz_sc00823.1.g00160.1.am.mk, Zpz_sc02389.1.g00020.1.am.mk, Zpz_sc00492.1.g00060.1.es.mkhc, Zpz_sc00267.1.g00010.1.am.mk, Zpz_sc00924.1.g00120.1.sm.mkhc, Zpz_sc00030.1.g00900.1.am.mk, Zpz_sc00142.1.g00050.1.am.mkhc, Zpz_sc00017.1.g01080.1.sm.mkhc, Zpz_sc00225.1.g00080.1.sm.mk, Zpz_sc00006.1.g00680.1.sm.mkhc, Zpz_sc03438.1.g00050.1.am.mk, Zpz_sc00120.1.g00200.1.sm.mkhc, Zpz_sc00497.1.g00150.1.sm.mk, Zpz_sc00756.1.g00120.1.am.mk, Zpz_sc00465.1.g00120.1.am.mk, Zpz_sc00301.1.g00420.1.am.mk, Zpz_sc02164.1.g00030.1.am.mk, Zpz_sc00148.1.g00630.1.sm.mkhc, Zpz_sc01592.1.g00060.1.am.mk, Zpz_sc03436.1.g00030.1.am.mk, Zpz_sc00784.1.g00010.1.sm.mkhc, Zpz_sc02963.1.g00040.1.sm.mkhc, Zpz_sc04836.1.g00010.1.am.mk,
Zpz_sc02684.1.g00010.1.am.mk, Zpz_sc01843.1.g00010.1.am.mk, Zpz_sc03554.1.g00040.1.sm.mk, Zpz_sc00818.1.g00070.1.am.mk, Zpz_sc02816.1.g00010.1.am.mk, Zpz_sc00742.1.g00030.1.sm.mk, Zpz_sc02566.1.g00020.1.am.mk, Zpz_sc00284.1.g00260.1.am.mk, Zpz_sc00004.1.g01300.1.sm.mkhc, Zpz_sc01094.1.g00080.1.am.mk, Zpz_sc01008.1.g00250.1.sm.mk, Zpz_sc00113.1.g00620.1.am.mk, Zpz_sc06147.1.g00010.1.sm.mk, Zpz_sc03436.1.g00020.1.am.mk, Zpz_sc03108.1.g00040.1.sm.mkhc, Zpz_sc00555.1.g00200.1.sm.mkhc, Zpz_sc00060.1.g00320.1.am.mk, Zpz_sc00695.1.g00110.1.sm.mk, Zpz_sc02663.1.g00030.1.am.mk, Zpz_sc00856.1.g00060.1.sm.mkhc, Zpz_sc04207.1.g00020.1.sm.mk, Zpz_sc01891.1.g00110.1.am.mk, Zpz_sc00971.1.g00090.1.am.mk, Zpz_sc00892.1.g00190.1.am.mk, Zpz_sc00298.1.g00400.1.sm.mk,
Zpz_sc00217.1.g00030.1.sm.mk, Zpz_sc00996.1.g00130.1.sm.mk, Zpz_sc00413.1.g00090.1.am.mk, Zpz_sc00182.1.g00020.1.am.mk, Zpz_sc01957.1.g00010.1.am.mk, Zpz_sc00915.1.g00030.1.am.mk, Zpz_sc01663.1.g00170.1.am.mk, Zpz_sc01323.1.g00100.1.am.mk, Zpz_sc00015.1.g00220.1.sm.mk, Zpz_sc05175.1.g00010.1.sm.mk, Zpz_sc00797.1.g00240.1.am.mk, Zpz_sc02957.1.g00010.1.am.mk, Zpz_sc00322.1.g00130.1.am.mk, Zpz_sc00194.1.g00050.1.am.mk, Zpz_sc00341.1.g00390.1.sm.mkhc, Zpz_sc03585.1.g00030.1.sm.mk, Zpz_sc00229.1.g00120.1.am.mk, Zpz_sc04760.1.g00010.1.am.mk, Zpz_sc00998.1.g00140.1.am.mkhc, Zpz_sc01660.1.g00060.1.sm.mkhc, Zpz_sc00301.1.g00380.1.am.mk, Zpz_sc04401.1.g00010.1.am.mk, Zpz_sc01913.1.g00050.1.sm.mk, Zpz_sc04248.1.g00010.1.am.mk, Zpz_sc02922.1.g00060.1.sm.mk,
Zpz_sc00210.1.g00540.1.am.mkhc, Zpz_sc02410.1.g00140.1.sm.mk, Zpz_sc01122.1.g00200.1.sm.mk, Zpz_sc00036.1.g00670.1.sm.mk, Zpz_sc01548.1.g00110.1.am.mk, Zpz_sc01784.1.g00020.1.am.mk, Zpz_sc03513.1.g00050.1.sm.mk, Zpz_sc03515.1.g00020.1.am.mkhc, Zpz_sc03072.1.g00020.1.sm.mkhc, Zpz_sc02717.1.g00110.1.am.mk, Zpz_sc00202.1.g00110.1.am.mk, Zpz_sc02354.1.g00080.1.am.mk, Zpz_sc03349.1.g00060.1.am.mkhc, Zpz_sc01289.1.g00130.1.am.mk, Zpz_sc00269.1.g00020.1.am.mkhc, Zpz_sc00236.1.g00160.1.am.mk, Zpz_sc03317.1.g00050.1.am.mk, Zpz_sc01105.1.g00070.1.es.mkhc, Zpz_sc01168.1.g00130.1.sm.mkhc, Zpz_sc00001.1.g01310.1.am.mk, Zpz_sc01615.1.g00070.1.am.mk, Zpz_sc00798.1.g00190.1.sm.mk, Zpz_sc00026.1.g00060.1.sm.mkhc, Zpz_sc00754.1.g00070.1.am.mk, Zpz_sc00795.1.g00070.1.am.mk,
Zpz_sc00426.1.g00290.1.sm.mk, Zpz_sc05082.1.g00010.1.am.mkhc, Zpz_sc05090.1.g00010.1.sm.mk, Zpz_sc01218.1.g00260.1.am.mk, Zpz_sc00034.1.g00890.1.am.mk, Zpz_sc01736.1.g00110.1.sm.mk, Zpz_sc00268.1.g00130.1.sm.mk, Zpz_sc00557.1.g00020.1.am.mk, Zpz_sc02563.1.g00080.1.sm.mk, Zpz_sc01713.1.g00060.1.am.mk, Zpz_sc02317.1.g00110.1.am.mk, Zpz_sc00101.1.g00160.1.am.mk, Zpz_sc00127.1.g00660.1.am.mk, Zpz_sc00083.1.g00490.1.sm.mk, Zpz_sc05182.1.g00030.1.sm.mkhc, Zpz_sc01172.1.g00110.1.am.mk, Zpz_sc00522.1.g00290.1.sm.mk, Zpz_sc03836.1.g00050.1.am.mk, Zpz_sc02400.1.g00040.1.am.mk, Zpz_sc00064.1.g00200.1.sm.mk, Zpz_sc01179.1.g00170.1.sm.mk, Zpz_sc00374.1.g00170.1.am.mk, Zpz_sc04992.1.g00020.1.am.mk, Zpz_sc00017.1.g00210.1.am.mk, Zpz_sc00266.1.g00030.1.sm.mkhc,
Zpz_sc02555.1.g00080.1.am.mk, Zpz_sc03266.1.g00100.1.am.mk, Zpz_sc00225.1.g00060.1.am.mkhc, Zpz_sc00107.1.g00470.1.sm.mkhc, Zpz_sc01917.1.g00050.1.sm.mk, Zpz_sc00168.1.g00300.1.sm.mkhc, Zpz_sc01377.1.g00110.1.am.mk, Zpz_sc00472.1.g00400.1.sm.mk, Zpz_sc00004.1.g01270.1.sm.mkhc, Zpz_sc00097.1.g00380.1.sm.mkhc, Zpz_sc00660.1.g00180.1.am.mk, Zpz_sc00210.1.g00020.1.am.mk, Zpz_sc00544.1.g00150.1.sm.mk, Zpz_sc02333.1.g00100.1.am.mk, Zpz_sc03651.1.g00040.1.sm.mk, Zpz_sc00160.1.g00400.1.sm.mk, Zpz_sc00288.1.g00290.1.am.mk, Zpz_sc02105.1.g00010.1.am.mk, Zpz_sc01072.1.g00210.1.am.mk, Zpz_sc01185.1.g00240.1.sm.mkhc, Zpz_sc00046.1.g00890.1.am.mkhc, Zpz_sc05242.1.g00010.1.sm.mk, Zpz_sc07014.1.g00010.1.am.mk, Zpz_sc03081.1.g00040.1.am.mk, Zpz_sc01325.1.g00120.1.sm.mk,
Zpz_sc00541.1.g00060.1.sm.mk, Zpz_sc01599.1.g00070.1.am.mk, Zpz_sc03389.1.g00070.1.sm.mk, Zpz_sc03759.1.g00040.1.am.mk, Zpz_sc01317.1.g00210.1.sm.mk, Zpz_sc01772.1.g00070.1.am.mk, Zpz_sc01846.1.g00040.1.am.mkhc, Zpz_sc00257.1.g00200.1.am.mk, Zpz_sc01699.1.g00140.1.am.mk, Zpz_sc00298.1.g00310.1.am.mk, Zpz_sc00796.1.g00240.1.am.mk, Zpz_sc00292.1.g00280.1.am.mkhc, Zpz_sc04844.1.g00020.1.am.mk, Zpz_sc00263.1.g00390.1.am.mkhc, Zpz_sc00015.1.g00330.1.am.mk, Zpz_sc00238.1.g00150.1.am.mk, Zpz_sc00330.1.g00070.1.am.mk, Zpz_sc03943.1.g00010.1.am.mk, Zpz_sc02268.1.g00110.1.am.mk, Zpz_sc00035.1.g00210.1.am.mkhc, Zpz_sc04532.1.g00020.1.sm.mk, Zpz_sc05131.1.g00020.1.es.mkhc, Zpz_sc01019.1.g00270.1.sm.mk, Zpz_sc00576.1.g00040.1.sm.mkhc, Zpz_sc03292.1.g00020.1.am.mk,
Zpz_sc01523.1.g00080.1.am.mk, Zpz_sc04224.1.g00050.1.sm.mk, Zpz_sc00314.1.g00390.1.am.mk, Zpz_sc04167.1.g00020.1.sm.mk, Zpz_sc03101.1.g00030.1.sm.mkhc, Zpz_sc01428.1.g00010.1.sm.mk, Zpz_sc00125.1.g00030.1.sm.mk, Zpz_sc03992.1.g00030.1.sm.mk, Zpz_sc00249.1.g00080.1.am.mk, Zpz_sc00130.1.g00130.1.sm.mkhc, Zpz_sc01179.1.g00190.1.am.mk, Zpz_sc02068.1.g00020.1.sm.mk, Zpz_sc00873.1.g00050.1.am.mk, Zpz_sc02559.1.g00070.1.am.mk, Zpz_sc05165.1.g00020.1.am.mkhc, Zpz_sc01553.1.g00030.1.am.mkhc, Zpz_sc00550.1.g00350.1.am.mkhc, Zpz_sc01484.1.g00090.1.sm.mk, Zpz_sc02830.1.g00020.1.sm.mkhc, Zpz_sc04850.1.g00040.1.sm.mkhc, Zpz_sc00040.1.g00420.1.sm.mkhc, Zpz_sc01292.1.g00180.1.sm.mkhc, Zpz_sc01074.1.g00040.1.sm.mk, Zpz_sc00229.1.g00150.1.sm.mk, Zpz_sc03682.1.g00050.1.am.mkhc,
Zpz_sc04486.1.g00020.1.sm.mkhc, Zpz_sc00946.1.g00110.1.sm.mkhc, Zpz_sc01896.1.g00020.1.am.mk, Zpz_sc01636.1.g00020.1.am.mk, Zpz_sc00373.1.g00390.1.am.mk, Zpz_sc02217.1.g00020.1.am.mk, Zpz_sc00048.1.g00450.1.sm.mk, Zpz_sc01106.1.g00060.1.am.mk, Zpz_sc00094.1.g00050.1.am.mk, Zpz_sc01831.1.g00070.1.sm.mkhc, Zpz_sc00314.1.g00130.1.am.mk, Zpz_sc02241.1.g00060.1.sm.mk, Zpz_sc02310.1.g00090.1.am.mk, Zpz_sc00016.1.g00250.1.am.mk, Zpz_sc02131.1.g00020.1.sm.mk, Zpz_sc00608.1.g00120.1.am.mk, Zpz_sc01622.1.g00010.1.am.mk, Zpz_sc00651.1.g00160.1.am.mk, Zpz_sc08266.1.g00010.1.am.mk, Zpz_sc01634.1.g00020.1.am.mk, Zpz_sc00624.1.g00040.1.sm.mk, Zpz_sc01172.1.g00090.1.sm.mkhc, Zpz_sc00149.1.g00160.1.am.mk, Zpz_sc00691.1.g00130.1.sm.mk, Zpz_sc01025.1.g00120.1.am.mk,
Zpz_sc00109.1.g00110.1.am.mk, Zpz_sc00367.1.g00160.1.am.mk, Zpz_sc02001.1.g00070.1.am.mk, Zpz_sc00367.1.g00150.1.am.mk, Zpz_sc02177.1.g00120.1.am.mk, Zpz_sc00749.1.g00030.1.am.mk, Zpz_sc00561.1.g00040.1.am.mk, Zpz_sc00376.1.g00020.1.am.mk, Zpz_sc00089.1.g00020.1.am.mk, Zpz_sc00035.1.g00110.1.am.mk, Zpz_sc00445.1.g00370.1.am.mk, Zpz_sc00207.1.g00090.1.am.mk, Zpz_sc00882.1.g00100.1.am.mk, Zpz_sc00260.1.g00230.1.am.mk, Zpz_sc00459.1.g00270.1.am.mkhc, Zpz_sc00911.1.g00280.1.am.mk, Zpz_sc02269.1.g00060.1.sm.mkhc, Zpz_sc00910.1.g00010.1.am.mk, Zpz_sc00733.1.g00160.1.am.mk, Zpz_sc00088.1.g00050.1.sm.mk, Zpz_sc01524.1.g00080.1.am.mk, Zpz_sc00097.1.g00760.1.sm.mk, Zpz_sc04658.1.g00010.1.sm.mk, Zpz_sc00418.1.g00240.1.am.mkhc, Zpz_sc00074.1.g00450.1.am.mkhc,
Zpz_sc00733.1.g00130.1.am.mkhc, Zpz_sc01652.1.g00140.1.am.mk, Zpz_sc00548.1.g00260.1.sm.mk, Zpz_sc03125.1.g00050.1.sm.mkhc, Zpz_sc02920.1.g00100.1.sm.mk, Zpz_sc01595.1.g00080.1.am.mk, Zpz_sc00080.1.g00360.1.am.mk, Zpz_sc02191.1.g00030.1.sm.mk, Zpz_sc02249.1.g00060.1.sm.mkhc, Zpz_sc00001.1.g03230.1.am.mk, Zpz_sc00192.1.g00390.1.am.mk, Zpz_sc00229.1.g00110.1.sm.mkhc, Zpz_sc01380.1.g00070.1.am.mk, Zpz_sc00085.1.g00100.1.am.mk, Zpz_sc01609.1.g00130.1.sm.mkhc, Zpz_sc00218.1.g00170.1.am.mk, Zpz_sc00728.1.g00080.1.am.mk, Zpz_sc02268.1.g00120.1.am.mk, Zpz_sc00104.1.g00120.1.am.mk, Zpz_sc00568.1.g00060.1.am.mk, Zpz_sc02167.1.g00050.1.am.mk, Zpz_sc05765.1.g00010.1.am.mk, Zpz_sc08200.1.g00010.1.am.mk, Zpz_sc00522.1.g00270.1.sm.mk, Zpz_sc01372.1.g00190.1.am.mk,
Zpz_sc00689.1.g00030.1.sm.mk, Zpz_sc02121.1.g00090.1.am.mk, Zpz_sc00756.1.g00090.1.am.mk, Zpz_sc01250.1.g00170.1.sm.mkhc, Zpz_sc03272.1.g00020.1.am.mk, Zpz_sc01715.1.g00010.1.am.mk, Zpz_sc02373.1.g00010.1.am.mk, Zpz_sc00908.1.g00190.1.sm.mkhc, Zpz_sc01445.1.g00180.1.am.mkhc, Zpz_sc01445.1.g00050.1.am.mk, Zpz_sc00091.1.g00820.1.am.mk, Zpz_sc01418.1.g00120.1.am.mk, Zpz_sc00850.1.g00070.1.am.mk, Zpz_sc00833.1.g00140.1.sm.mk, Zpz_sc01080.1.g00160.1.am.mk, Zpz_sc00188.1.g00190.1.sm.mk, Zpz_sc00339.1.g00150.1.es.mkhc, Zpz_sc00373.1.g00270.1.sm.mkhc, Zpz_sc00325.1.g00010.1.am.mk, Zpz_sc00019.1.g00540.1.am.mk, Zpz_sc00629.1.g00090.1.sm.mk, Zpz_sc03601.1.g00020.1.sm.mkhc, Zpz_sc00528.1.g00100.1.sm.mk, Zpz_sc00029.1.g00060.1.sm.mkhc, Zpz_sc00060.1.g00380.1.am.mk,
Zpz_sc03077.1.g00020.1.am.mk, Zpz_sc00566.1.g00080.1.am.mk, Zpz_sc00172.1.g00540.1.sm.mkhc, Zpz_sc02512.1.g00090.1.am.mkhc, Zpz_sc01215.1.g00040.1.am.mk, Zpz_sc00466.1.g00370.1.am.mk, Zpz_sc00084.1.g00490.1.sm.mk, Zpz_sc01942.1.g00130.1.sm.mk, Zpz_sc00802.1.g00090.1.sm.mkhc, Zpz_sc00020.1.g00210.1.es.mkhc, Zpz_sc07183.1.g00010.1.sm.mk, Zpz_sc02787.1.g00030.1.am.mkhc, Zpz_sc00596.1.g00290.1.sm.mkhc, Zpz_sc00337.1.g00130.1.sm.mkhc, Zpz_sc00275.1.g00450.1.sm.mkhc, Zpz_sc00167.1.g00170.1.sm.mk, Zpz_sc03264.1.g00040.1.am.mk, Zpz_sc01691.1.g00020.1.sm.mkhc, Zpz_sc03899.1.g00010.1.am.mk, Zpz_sc00004.1.g00480.1.sm.mkhc, Zpz_sc03373.1.g00090.1.am.mk, Zpz_sc01323.1.g00050.1.am.mkhc, Zpz_sc04588.1.g00020.1.am.mkhc, Zpz_sc01260.1.g00180.1.am.mk, Zpz_sc07092.1.g00020.1.am.mk,
Zpz_sc00554.1.g00310.1.sm.mkhc, Zpz_sc01116.1.g00060.1.am.mk, Zpz_sc00113.1.g00500.1.sm.mk, Zpz_sc00726.1.g00160.1.sm.mk, Zpz_sc00550.1.g00010.1.am.mk, Zpz_sc00514.1.g00060.1.sm.mk, Zpz_sc00002.1.g00510.1.am.mk, Zpz_sc01223.1.g00060.1.am.mk, Zpz_sc00440.1.g00170.1.am.mk, Zpz_sc03188.1.g00070.1.am.mkhc, Zpz_sc00657.1.g00350.1.sm.mkhc, Zpz_sc00182.1.g00040.1.am.mk, Zpz_sc04808.1.g00010.1.am.mk, Zpz_sc04651.1.g00020.1.sm.mkhc, Zpz_sc02446.1.g00120.1.sm.mkhc, Zpz_sc01556.1.g00090.1.sm.mkhc, Zpz_sc00620.1.g00220.1.sm.mkhc, Zpz_sc03486.1.g00050.1.sm.mkhc, Zpz_sc00596.1.g00160.1.am.mk, Zpz_sc00915.1.g00020.1.am.mk, Zpz_sc00355.1.g00300.1.am.mk, Zpz_sc00381.1.g00090.1.sm.mk, Zpz_sc03736.1.g00020.1.am.mk, Zpz_sc01758.1.g00010.1.am.mk, Zpz_sc01469.1.g00040.1.am.mk,
Zpz_sc00416.1.g00030.1.am.mk, Zpz_sc00438.1.g00130.1.am.mk, Zpz_sc00930.1.g00270.1.am.mk, Zpz_sc02312.1.g00100.1.am.mk, Zpz_sc00435.1.g00310.1.am.mkhc, Zpz_sc00708.1.g00160.1.am.mk, Zpz_sc01178.1.g00190.1.am.mk, Zpz_sc02595.1.g00080.1.am.mk, Zpz_sc02584.1.g00090.1.sm.mk, Zpz_sc01109.1.g00080.1.sm.mkhc, Zpz_sc01488.1.g00180.1.am.mk, Zpz_sc04626.1.g00040.1.am.mk, Zpz_sc01693.1.g00090.1.am.mk, Zpz_sc00046.1.g00910.1.sm.mkhc, Zpz_sc02824.1.g00050.1.am.mk, Zpz_sc00477.1.g00070.1.am.mk, Zpz_sc00244.1.g00030.1.am.mk, Zpz_sc01454.1.g00110.1.sm.mk, Zpz_sc03298.1.g00080.1.am.mk, Zpz_sc00935.1.g00140.1.am.mkhc, Zpz_sc00882.1.g00080.1.am.mk, Zpz_sc01654.1.g00070.1.sm.mkhc, Zpz_sc05177.1.g00030.1.am.mk, Zpz_sc01610.1.g00240.1.am.mkhc, Zpz_sc00924.1.g00160.1.sm.mkhc,
Zpz_sc00008.1.g00940.1.am.mk, Zpz_sc02295.1.g00010.1.am.mk, Zpz_sc00345.1.g00200.1.am.mkhc, Zpz_sc01114.1.g00110.1.am.mk, Zpz_sc00283.1.g00230.1.am.mk, Zpz_sc00592.1.g00030.1.am.mk, Zpz_sc01099.1.g00010.1.sm.mk, Zpz_sc00130.1.g00170.1.am.mk, Zpz_sc00121.1.g00290.1.sm.mkhc, Zpz_sc00053.1.g00530.1.sm.mk, Zpz_sc00407.1.g00180.1.sm.mk, Zpz_sc00095.1.g00490.1.sm.mkhc, Zpz_sc02121.1.g00030.1.am.mkhc, Zpz_sc00236.1.g00490.1.sm.mkhc, Zpz_sc01401.1.g00250.1.sm.mk, Zpz_sc03780.1.g00040.1.sm.mk, Zpz_sc04772.1.g00020.1.am.mkhc, Zpz_sc01891.1.g00080.1.am.mk, Zpz_sc05348.1.g00020.1.am.mk, Zpz_sc00887.1.g00040.1.sm.mk, Zpz_sc01927.1.g00070.1.sm.mkhc, Zpz_sc00527.1.g00450.1.sm.mkhc, Zpz_sc05258.1.g00010.1.am.mk, Zpz_sc01021.1.g00020.1.am.mk, Zpz_sc00324.1.g00110.1.sm.mkhc,
Zpz_sc01677.1.g00130.1.am.mkhc, Zpz_sc00120.1.g00690.1.am.mk, Zpz_sc00050.1.g00730.1.am.mk, Zpz_sc01274.1.g00080.1.sm.mk, Zpz_sc01112.1.g00260.1.am.mk, Zpz_sc01025.1.g00030.1.am.mk, Zpz_sc01222.1.g00180.1.am.mkhc, Zpz_sc00182.1.g00010.1.am.mkhc, Zpz_sc00115.1.g00430.1.am.mk, Zpz_sc03861.1.g00020.1.am.mk, Zpz_sc00093.1.g00230.1.am.mk, Zpz_sc00688.1.g00150.1.am.mk, Zpz_sc01511.1.g00210.1.am.mk, Zpz_sc00807.1.g00120.1.sm.mkhc, Zpz_sc03988.1.g00060.1.am.mkhc, Zpz_sc04682.1.g00020.1.sm.mk, Zpz_sc02713.1.g00070.1.sm.mkhc, Zpz_sc00931.1.g00260.1.sm.mk, Zpz_sc00999.1.g00070.1.am.mk, Zpz_sc05378.1.g00010.1.am.mk, Zpz_sc00001.1.g01830.1.sm.mkhc, Zpz_sc00769.1.g00220.1.sm.mkhc, Zpz_sc00241.1.g00360.1.am.mk, Zpz_sc00134.1.g00460.1.am.mk, Zpz_sc00291.1.g00110.1.am.mk,
Zpz_sc04515.1.g00070.1.am.mk, Zpz_sc01999.1.g00020.1.sm.mk, Zpz_sc00060.1.g00750.1.sm.mk, Zpz_sc02828.1.g00060.1.am.mkhc, Zpz_sc00568.1.g00220.1.sm.mk, Zpz_sc02513.1.g00090.1.sm.mkhc, Zpz_sc01995.1.g00080.1.am.mk, Zpz_sc00119.1.g00080.1.am.mkhc, Zpz_sc00889.1.g00150.1.sm.mkhc, Zpz_sc03000.1.g00060.1.am.mk, Zpz_sc01152.1.g00050.1.am.mk, Zpz_sc00271.1.g00050.1.sm.mk, Zpz_sc01227.1.g00060.1.sm.mk, Zpz_sc01740.1.g00120.1.sm.mk, Zpz_sc00441.1.g00150.1.am.mk, Zpz_sc02336.1.g00130.1.am.mk, Zpz_sc06583.1.g00020.1.am.mk, Zpz_sc06278.1.g00010.1.am.mk, Zpz_sc03072.1.g00080.1.am.mk, Zpz_sc03085.1.g00060.1.sm.mk, Zpz_sc00475.1.g00070.1.sm.mk, Zpz_sc01465.1.g00010.1.am.mk, Zpz_sc01038.1.g00110.1.am.mk, Zpz_sc00002.1.g00570.1.am.mk, Zpz_sc00765.1.g00090.1.am.mk,
Zpz_sc03564.1.g00020.1.am.mk, Zpz_sc03451.1.g00020.1.am.mk, Zpz_sc01423.1.g00120.1.sm.mkhc, Zpz_sc00035.1.g00300.1.am.mkhc, Zpz_sc00208.1.g00270.1.sm.mkhc, Zpz_sc04840.1.g00010.1.am.mk, Zpz_sc00517.1.g00270.1.am.mkhc, Zpz_sc00858.1.g00170.1.am.mk, Zpz_sc00113.1.g00300.1.am.mk, Zpz_sc00243.1.g00070.1.am.mkhc, Zpz_sc03997.1.g00010.1.am.mk, Zpz_sc01402.1.g00090.1.sm.mk, Zpz_sc00279.1.g00100.1.sm.mkhc, Zpz_sc01713.1.g00110.1.am.mk, Zpz_sc01025.1.g00080.1.am.mk, Zpz_sc01836.1.g00010.1.sm.mkhc, Zpz_sc03817.1.g00030.1.am.mk, Zpz_sc00291.1.g00020.1.am.mk, Zpz_sc03974.1.g00020.1.am.mk, Zpz_sc00199.1.g00140.1.am.mk, Zpz_sc00579.1.g00380.1.am.mk, Zpz_sc03320.1.g00040.1.am.mk, Zpz_sc01431.1.g00100.1.am.mk, Zpz_sc01667.1.g00080.1.sm.mk, Zpz_sc02864.1.g00020.1.am.mk,
Zpz_sc02938.1.g00030.1.am.mk, Zpz_sc00525.1.g00100.1.sm.mkhc, Zpz_sc00355.1.g00280.1.am.mk, Zpz_sc00638.1.g00070.1.am.mkhc, Zpz_sc00045.1.g00420.1.sm.mkhc, Zpz_sc00367.1.g00060.1.am.mk, Zpz_sc00040.1.g00040.1.am.mk, Zpz_sc01725.1.g00130.1.am.mk, Zpz_sc04472.1.g00010.1.sm.mk, Zpz_sc00754.1.g00040.1.am.mk, Zpz_sc06180.1.g00010.1.am.mkhc, Zpz_sc05069.1.g00020.1.am.mk, Zpz_sc01896.1.g00070.1.am.mk, Zpz_sc00375.1.g00420.1.am.mk, Zpz_sc00254.1.g00010.1.sm.mk, Zpz_sc00526.1.g00270.1.sm.mk, Zpz_sc01344.1.g00080.1.am.mk, Zpz_sc04363.1.g00010.1.am.mk, Zpz_sc01432.1.g00100.1.sm.mkhc, Zpz_sc03759.1.g00020.1.am.mk, Zpz_sc01128.1.g00280.1.am.mkhc, Zpz_sc00068.1.g00140.1.sm.mkhc, Zpz_sc03358.1.g00010.1.am.mk, Zpz_sc02593.1.g00010.1.am.mk, Zpz_sc00929.1.g00010.1.am.mk,
Zpz_sc01652.1.g00090.1.am.mkhc, Zpz_sc01445.1.g00120.1.am.mk, Zpz_sc02835.1.g00020.1.sm.mkhc, Zpz_sc04540.1.g00010.1.am.mkhc, Zpz_sc00210.1.g00060.1.sm.mk, Zpz_sc01191.1.g00030.1.am.mk, Zpz_sc00942.1.g00190.1.am.mk, Zpz_sc00174.1.g00400.1.sm.mkhc, Zpz_sc03323.1.g00020.1.am.mk, Zpz_sc03683.1.g00050.1.am.mk, Zpz_sc00863.1.g00080.1.sm.mk, Zpz_sc00778.1.g00190.1.am.mk, Zpz_sc00210.1.g00030.1.sm.mk, Zpz_sc00650.1.g00050.1.sm.mk, Zpz_sc00006.1.g00270.1.sm.mkhc, Zpz_sc03551.1.g00010.1.am.mk, Zpz_sc08565.1.g00010.1.am.mk, Zpz_sc02064.1.g00040.1.sm.mkhc, Zpz_sc01055.1.g00140.1.sm.mkhc, Zpz_sc02043.1.g00060.1.am.mk, Zpz_sc01551.1.g00180.1.am.mk, Zpz_sc00970.1.g00110.1.es.mkhc, Zpz_sc00057.1.g00220.1.sm.mkhc, Zpz_sc00289.1.g00220.1.am.mk, Zpz_sc00370.1.g00090.1.sm.mkhc,
Zpz_sc00180.1.g00180.1.sm.mk, Zpz_sc01920.1.g00010.1.am.mk, Zpz_sc03687.1.g00010.1.am.mk, Zpz_sc03710.1.g00030.1.sm.mkhc, Zpz_sc00001.1.g00670.1.sm.mkhc, Zpz_sc01800.1.g00010.1.sm.mk, Zpz_sc02540.1.g00030.1.am.mkhc, Zpz_sc00727.1.g00090.1.am.mk, Zpz_sc00043.1.g00040.1.am.mk, Zpz_sc00156.1.g00230.1.sm.mkhc, Zpz_sc00016.1.g01430.1.am.mk, Zpz_sc00031.1.g00020.1.am.mk, Zpz_sc02046.1.g00040.1.am.mk, Zpz_sc00357.1.g00320.1.am.mk, Zpz_sc00527.1.g00130.1.es.mkhc, Zpz_sc01593.1.g00020.1.am.mk, Zpz_sc00543.1.g00150.1.am.mk, Zpz_sc00011.1.g00250.1.am.mk, Zpz_sc00472.1.g00260.1.am.mk, Zpz_sc00952.1.g00120.1.am.mk, Zpz_sc05396.1.g00020.1.am.mk, Zpz_sc02825.1.g00010.1.sm.mk, Zpz_sc00120.1.g00010.1.am.mk, Zpz_sc00306.1.g00220.1.am.mk, Zpz_sc00011.1.g00140.1.am.mk,
Zpz_sc00615.1.g00010.1.am.mk, Zpz_sc01446.1.g00150.1.am.mk, Zpz_sc00086.1.g00510.1.am.mk, Zpz_sc00785.1.g00190.1.am.mk, Zpz_sc02475.1.g00010.1.am.mk, Zpz_sc01189.1.g00120.1.sm.mkhc, Zpz_sc02230.1.g00070.1.am.mk, Zpz_sc00350.1.g00210.1.am.mkhc, Zpz_sc01550.1.g00010.1.am.mk, Zpz_sc00311.1.g00280.1.am.mk, Zpz_sc00532.1.g00360.1.am.mk, Zpz_sc01264.1.g00140.1.sm.mkhc, Zpz_sc00856.1.g00160.1.sm.mk, Zpz_sc03017.1.g00060.1.am.mk, Zpz_sc02075.1.g00060.1.sm.mkhc, Zpz_sc00047.1.g00080.1.am.mk, Zpz_sc02849.1.g00010.1.sm.mk, Zpz_sc01893.1.g00010.1.am.mk, Zpz_sc00225.1.g00170.1.sm.mk, Zpz_sc04566.1.g00020.1.am.mk, Zpz_sc00188.1.g00430.1.am.mkhc, Zpz_sc01030.1.g00040.1.es.mkhc, Zpz_sc00237.1.g00670.1.am.mk, Zpz_sc00418.1.g00030.1.am.mk, Zpz_sc00229.1.g00170.1.am.mk,
Zpz_sc00015.1.g01030.1.sm.mkhc, Zpz_sc00330.1.g00190.1.sm.mkhc, Zpz_sc00020.1.g00440.1.sm.mkhc, Zpz_sc00115.1.g00310.1.sm.mkhc, Zpz_sc02532.1.g00020.1.am.mk, Zpz_sc03013.1.g00010.1.sm.mk, Zpz_sc04732.1.g00040.1.am.mk, Zpz_sc03573.1.g00040.1.am.mkhc, Zpz_sc03266.1.g00010.1.am.mk, Zpz_sc00004.1.g01460.1.am.mk, Zpz_sc00555.1.g00220.1.sm.mkhc, Zpz_sc00407.1.g00170.1.sm.mk, Zpz_sc01055.1.g00120.1.am.mk, Zpz_sc00024.1.g00110.1.sm.mkhc, Zpz_sc00946.1.g00130.1.sm.mk, Zpz_sc00683.1.g00010.1.sm.mkhc, Zpz_sc01344.1.g00060.1.sm.mkhc, Zpz_sc00187.1.g00230.1.am.mk, Zpz_sc00806.1.g00050.1.am.mkhc, Zpz_sc01285.1.g00020.1.sm.mk, Zpz_sc00301.1.g00430.1.am.mkhc, Zpz_sc04339.1.g00030.1.am.mk, Zpz_sc01403.1.g00090.1.sm.mk, Zpz_sc00917.1.g00050.1.sm.mk, Zpz_sc00373.1.g00340.1.sm.mkhc,
Zpz_sc03444.1.g00030.1.sm.mkhc, Zpz_sc00448.1.g00210.1.am.mk, Zpz_sc02630.1.g00020.1.am.mk, Zpz_sc01160.1.g00240.1.am.mk, Zpz_sc00106.1.g00170.1.am.mk, Zpz_sc01598.1.g00040.1.am.mk, Zpz_sc00943.1.g00080.1.am.mk, Zpz_sc00982.1.g00180.1.am.mk, Zpz_sc00034.1.g00450.1.am.mkhc, Zpz_sc00061.1.g00350.1.am.mk, Zpz_sc02055.1.g00070.1.am.mk, Zpz_sc02384.1.g00040.1.am.mk, Zpz_sc00004.1.g01090.1.sm.mk, Zpz_sc00992.1.g00110.1.am.mk, Zpz_sc00007.1.g01700.1.am.mk, Zpz_sc00195.1.g00130.1.sm.mkhc, Zpz_sc00046.1.g00330.1.am.mk, Zpz_sc01572.1.g00050.1.am.mk, Zpz_sc00151.1.g00230.1.sm.mk, Zpz_sc00520.1.g00160.1.es.mkhc, Zpz_sc03066.1.g00060.1.sm.mkhc, Zpz_sc02734.1.g00030.1.sm.mk, Zpz_sc00610.1.g00030.1.sm.mk, Zpz_sc01992.1.g00020.1.sm.mk, Zpz_sc01012.1.g00070.1.am.mk,
Zpz_sc00007.1.g00060.1.am.mk, Zpz_sc00556.1.g00220.1.am.mk, Zpz_sc00645.1.g00230.1.am.mk, Zpz_sc01370.1.g00140.1.sm.mk, Zpz_sc00150.1.g00300.1.sm.mkhc, Zpz_sc00496.1.g00090.1.am.mk, Zpz_sc00196.1.g00310.1.am.mkhc, Zpz_sc00289.1.g00380.1.sm.mkhc, Zpz_sc02563.1.g00070.1.sm.mk, Zpz_sc00314.1.g00370.1.am.mk, Zpz_sc00856.1.g00290.1.sm.mk, Zpz_sc00702.1.g00020.1.am.mk, Zpz_sc00930.1.g00190.1.sm.mk, Zpz_sc00008.1.g01140.1.am.mk, Zpz_sc03141.1.g00030.1.am.mk, Zpz_sc00002.1.g01700.1.am.mkhc, Zpz_sc00088.1.g00310.1.am.mk, Zpz_sc02242.1.g00080.1.am.mk, Zpz_sc00259.1.g00100.1.sm.mkhc, Zpz_sc03408.1.g00030.1.am.mk, Zpz_sc00667.1.g00090.1.sm.mk, Zpz_sc02271.1.g00020.1.sm.mk, Zpz_sc01548.1.g00040.1.am.mk, Zpz_sc03769.1.g00050.1.sm.mk, Zpz_sc00334.1.g00080.1.sm.mk,
Zpz_sc00086.1.g00420.1.am.mkhc, Zpz_sc00721.1.g00150.1.am.mk, Zpz_sc04908.1.g00030.1.am.mk, Zpz_sc00249.1.g00070.1.am.mk, Zpz_sc04262.1.g00040.1.am.mkhc, Zpz_sc04555.1.g00010.1.am.mk, Zpz_sc05754.1.g00010.1.sm.mkhc, Zpz_sc00105.1.g00010.1.am.mk, Zpz_sc00020.1.g00240.1.sm.mk, Zpz_sc02834.1.g00010.1.am.mk, Zpz_sc00080.1.g00350.1.am.mk, Zpz_sc00303.1.g00070.1.sm.mk, Zpz_sc01142.1.g00100.1.sm.mk, Zpz_sc00390.1.g00100.1.sm.mk, Zpz_sc01263.1.g00140.1.am.mk, Zpz_sc02218.1.g00080.1.am.mkhc, Zpz_sc01109.1.g00050.1.am.mk, Zpz_sc01135.1.g00050.1.am.mk, Zpz_sc00007.1.g01080.1.am.mk, Zpz_sc02177.1.g00060.1.am.mk, Zpz_sc00029.1.g00170.1.am.mkhc, Zpz_sc04267.1.g00070.1.sm.mk, Zpz_sc00945.1.g00050.1.sm.mk, Zpz_sc00261.1.g00480.1.sm.mk, Zpz_sc00636.1.g00150.1.am.mk,
Zpz_sc00125.1.g00050.1.am.mk, Zpz_sc02407.1.g00030.1.am.mk, Zpz_sc02944.1.g00050.1.am.mk, Zpz_sc02273.1.g00080.1.am.mk, Zpz_sc04224.1.g00040.1.sm.mkhc, Zpz_sc00016.1.g00980.1.am.mkhc, Zpz_sc00022.1.g00860.1.sm.mk, Zpz_sc02358.1.g00030.1.sm.mk, Zpz_sc00367.1.g00010.1.am.mk, Zpz_sc00585.1.g00020.1.sm.mkhc, Zpz_sc00866.1.g00170.1.sm.mk, Zpz_sc01304.1.g00070.1.sm.mkhc, Zpz_sc00869.1.g00100.1.am.mk, Zpz_sc00553.1.g00160.1.sm.mkhc, Zpz_sc00226.1.g00110.1.am.mk, Zpz_sc00134.1.g00530.1.am.mkhc, Zpz_sc00139.1.g00100.1.am.mk, Zpz_sc01029.1.g00020.1.sm.mkhc, Zpz_sc00130.1.g00230.1.am.mk, Zpz_sc01773.1.g00040.1.sm.mk, Zpz_sc02086.1.g00080.1.am.mk, Zpz_sc02370.1.g00140.1.am.mk, Zpz_sc05092.1.g00020.1.sm.mkhc, Zpz_sc01392.1.g00020.1.sm.mkhc, Zpz_sc00439.1.g00120.1.sm.mkhc,
Zpz_sc02857.1.g00020.1.sm.mkhc, Zpz_sc01033.1.g00110.1.am.mk, Zpz_sc00138.1.g00230.1.sm.mkhc, Zpz_sc00314.1.g00050.1.sm.mk, Zpz_sc00002.1.g00540.1.am.mk, Zpz_sc03992.1.g00060.1.am.mk, Zpz_sc02454.1.g00040.1.am.mk, Zpz_sc05115.1.g00010.1.sm.mk, Zpz_sc03291.1.g00030.1.am.mk, Zpz_sc01168.1.g00100.1.es.mkhc, Zpz_sc03821.1.g00020.1.am.mk, Zpz_sc01960.1.g00040.1.am.mk, Zpz_sc03167.1.g00020.1.am.mk, Zpz_sc02222.1.g00060.1.sm.mkhc, Zpz_sc01360.1.g00190.1.sm.mkhc, Zpz_sc00108.1.g00580.1.am.mk, Zpz_sc02364.1.g00010.1.sm.mkhc, Zpz_sc02148.1.g00140.1.am.mk, Zpz_sc00787.1.g00020.1.sm.mk, Zpz_sc00011.1.g00630.1.am.mk, Zpz_sc00164.1.g00060.1.am.mk, Zpz_sc01137.1.g00050.1.am.mk, Zpz_sc02786.1.g00050.1.am.mk, Zpz_sc01889.1.g00060.1.am.mk, Zpz_sc00143.1.g00600.1.am.mk,
Zpz_sc07172.1.g00010.1.am.mk, Zpz_sc05036.1.g00010.1.am.mk, Zpz_sc04051.1.g00010.1.am.mkhc, Zpz_sc00403.1.g00420.1.sm.mk, Zpz_sc00979.1.g00180.1.am.mk, Zpz_sc00630.1.g00070.1.am.mk, Zpz_sc01462.1.g00010.1.am.mk, Zpz_sc04942.1.g00030.1.sm.mk, Zpz_sc00295.1.g00090.1.am.mkhc, Zpz_sc02448.1.g00010.1.am.mk, Zpz_sc01374.1.g00010.1.sm.mk, Zpz_sc00745.1.g00250.1.sm.mkhc, Zpz_sc00563.1.g00350.1.sm.mkhc, Zpz_sc00480.1.g00210.1.am.mk, Zpz_sc03675.1.g00060.1.am.mk, Zpz_sc00379.1.g00120.1.am.mk, Zpz_sc01421.1.g00060.1.am.mkhc, Zpz_sc00141.1.g00230.1.am.mk, Zpz_sc01354.1.g00170.1.am.mkhc, Zpz_sc00072.1.g00360.1.am.mk, Zpz_sc01218.1.g00150.1.sm.mkhc, Zpz_sc02223.1.g00030.1.sm.mk, Zpz_sc01539.1.g00110.1.sm.mk, Zpz_sc05073.1.g00010.1.sm.mk, Zpz_sc07092.1.g00010.1.am.mk,
Zpz_sc01003.1.g00240.1.sm.mkhc, Zpz_sc04272.1.g00040.1.sm.mk, Zpz_sc00048.1.g00330.1.sm.mkhc, Zpz_sc01207.1.g00090.1.am.mkhc, Zpz_sc03488.1.g00030.1.sm.mkhc, Zpz_sc00269.1.g00170.1.sm.mk, Zpz_sc00192.1.g00500.1.am.mk, Zpz_sc01254.1.g00170.1.am.mk, Zpz_sc02497.1.g00070.1.am.mk, Zpz_sc00086.1.g00160.1.am.mk, Zpz_sc01365.1.g00020.1.sm.mk, Zpz_sc00201.1.g00230.1.am.mk, Zpz_sc00537.1.g00260.1.am.mk, Zpz_sc02025.1.g00100.1.sm.mkhc, Zpz_sc03365.1.g00050.1.am.mk, Zpz_sc00930.1.g00130.1.am.mk, Zpz_sc00217.1.g00040.1.sm.mkhc, Zpz_sc01342.1.g00060.1.am.mk, Zpz_sc00509.1.g00270.1.sm.mk, Zpz_sc02939.1.g00020.1.am.mk, Zpz_sc02822.1.g00020.1.sm.mk, Zpz_sc00050.1.g00720.1.am.mk, Zpz_sc00616.1.g00070.1.sm.mk, Zpz_sc00036.1.g00900.1.am.mk, Zpz_sc01224.1.g00150.1.am.mkhc,
Zpz_sc01465.1.g00110.1.sm.mk, Zpz_sc02451.1.g00020.1.am.mk, Zpz_sc00490.1.g00100.1.sm.mk, Zpz_sc06021.1.g00010.1.am.mk, Zpz_sc00084.1.g00670.1.am.mk, Zpz_sc01229.1.g00210.1.sm.mk, Zpz_sc00034.1.g00580.1.sm.mkhc, Zpz_sc02595.1.g00030.1.am.mkhc, Zpz_sc00301.1.g00390.1.am.mk, Zpz_sc00196.1.g00260.1.sm.mkhc, Zpz_sc02034.1.g00020.1.sm.mk, Zpz_sc00235.1.g00110.1.sm.mkhc, Zpz_sc00076.1.g00060.1.am.mk, Zpz_sc00350.1.g00280.1.sm.mkhc, Zpz_sc00141.1.g00470.1.am.mk, Zpz_sc01158.1.g00020.1.am.mk, Zpz_sc05958.1.g00010.1.sm.mkhc, Zpz_sc02010.1.g00010.1.am.mk, Zpz_sc00003.1.g01240.1.sm.mkhc, Zpz_sc04795.1.g00010.1.am.mk, Zpz_sc00422.1.g00030.1.am.mk, Zpz_sc00434.1.g00050.1.sm.mkhc, Zpz_sc01374.1.g00090.1.am.mk, Zpz_sc00549.1.g00070.1.sm.mkhc, Zpz_sc01637.1.g00160.1.am.mk
